Pyridoxine 5'-phosphate biosynthesis in Pyrinomonas methylaliphatogenes

Class: Cofactor biosynthesis. Proteins placed by automatic annotation (unreviewed entries).

Sub-pathway: pyridoxine 5'-phosphate from D-erythrose 4-phosphate
Step 3 of 5: phosphoserine transaminase (EC 2.6.1.52). Genes: serC (PYK22_02455, A0A0B6X218)
  4-(phosphooxy)-L-threonine + 2-oxoglutarate = (R)-3-hydroxy-2-oxo-4-phosphooxybutanoate + L-glutamate [RHEA:16573]
  O-phospho-L-serine + 2-oxoglutarate = 3-phosphooxypyruvate + L-glutamate [RHEA:14329]
Step 5 of 5: pyridoxine 5'-phosphate synthase (EC 2.6.99.2). Genes: pdxJ (PYK22_02957, A0A0B6X0N5)
  3-amino-2-oxopropyl phosphate + 1-deoxy-D-xylulose 5-phosphate = pyridoxine 5'-phosphate + phosphate + 2 H2O + H(+) [RHEA:15265]
